Pyridoxal 5'-phosphate salvage pathway

Organism: Vitis vinifera
Source: Plant Reactome R-VVN-1119534; GO: pyridoxal 5'-phosphate salvage (GO:0009443)

Inferred computationally, by protein orthology, from the curated rice pathway; names of forms and residue numbers follow that pathway's proteins.

Part of: Cofactor biosyntheses

Steps, following the curated links (steps without a link are placed after those that make their inputs):

Step 1: ATP+pyridoxamine->ADP+pyridoxamine 5'-phosphate
Reaction: ATP + PXA => PXAP + ADP
Takes place in: cytosol
Enzyme or catalyst: Vitvi14g00980, pyridoxal kinase activity (EC 2.7.1.35)
Where:
  PXA = pyridoxamine
  PXAP = pyridoxamine 5'-phosphate
Leads to: step 2

Step 2: Pyridoxamine-phosphate oxidase
Reaction: PXAP + H2O + O2 => H2O2 + NH3 + PXLP
Takes place in: cytosol
Enzyme or catalyst: pyridoxal 5'-phosphate synthase, pyridoxamine phosphate oxidase activity (EC 1.4.3.5)
Where:
  PXLP = pyridoxal 5'-phosphate(2-)
  pyridoxal 5'-phosphate synthase = any of Vitvi15g00940, Vitvi09g01372, Vitvi18g00490

Step 3: pyridoxal 5'-phosphate synthase
Reaction: PDXP + O2 => H2O2 + PXLP
Takes place in: cytosol
Enzyme or catalyst: pyridoxal 5'-phosphate synthase, pyridoxamine phosphate oxidase activity (EC 1.4.3.5)
Where:
  PDXP = pyridoxine 5'-phosphate

Step 4: Pyridoxal kinase
Reaction: ATP + PXL => ADP + PXLP
Takes place in: cytosol
Enzyme or catalyst: Vitvi14g00980, pyridoxal kinase activity (EC 2.7.1.35)
Where:
  PXL = pyridoxal

Participating genes (4): Vitvi09g01372, Vitvi14g00980, Vitvi15g00940, Vitvi18g00490